PWY66-429 in Oribacterium sp. NK2B42
Subsystem of Oribacterium_sp._NK2B42_[OrispNK2B42_FD]-draft (thh32/MiMiC2), a genome-scale metabolic model of Oribacterium sp. NK2B42. It holds 9 reactions and 4 genes.

1. Acetyl-CoA:carbon-dioxide ligase (ADP-forming) (rxn00533_c0), EC 6.4.1.2
   ATP + Acetyl-CoA + H2CO3 => Phosphate + H+ + ADP + Malonyl-CoA  (cytosol)
   Genes: scaffold00001_97719_99059 and scaffold00013_15593_14181 and scaffold00013_19709_18375
   KEGG R00742; MetaNetX MNXR95219

2. Octanoyl-[acyl-carrier protein]:malonyl-[acyl-carrier-protein] C-acyltransferase (decarboxylating) (rxn05343_c0), EC 2.3.1.179, 2.3.1.41
   H+ + Octanoyl-ACP + Malonyl-acyl-carrierprotein- => CO2 + 3-oxodecanoyl-acp + ACP  (cytosol)
   Genes: scaffold00003_174142_172916
   KEGG R04960; MetaNetX MNXR109251

3. 3-oxoacyl-[acyl-carrier-protein] synthase III, beta-ketoacyl-ACP synthase III / 3-ketoacyl-acyl carrier protein synthase III (KAS III) (rxn31225_c0), EC 2.3.1.179
   Acetyl-CoA + ACP <=> CoA + Acetyl-ACP  (cytosol)
   Genes: scaffold00003_174142_172916

4. Acyl-[acyl-carrier-protein]:malonyl-[acyl-carrier-protein] C-acyltransferase (decarboxylating) (rxn05347_c0), EC 2.3.1.179, 2.3.1.41
   H+ + Malonyl-acyl-carrierprotein- + Acetyl-ACP => CO2 + Acetoacetyl-ACP + ACP  (cytosol)
   Genes: scaffold00003_174142_172916
   KEGG R04355; MetaNetX MNXR100912

5. Tetradecanoyl-[acyl-carrier protein]:malonyl-[acyl-carrier-protein] C-acyltransferase (decarboxylating) (rxn05344_c0), EC 2.3.1.179, 2.3.1.41
   H+ + Malonyl-acyl-carrierprotein- + Myristoyl-ACP => CO2 + 3-oxohexadecanoyl-acp + ACP  (cytosol)
   Genes: scaffold00003_174142_172916
   KEGG R04968; MetaNetX MNXR109257

6. dodecanoyl-[acyl-carrier-protein]:malonyl-[acyl-carrier-protein] C-acyltransferase (decarboxylating) (rxn05345_c0), EC 2.3.1.179, 2.3.1.41
   H+ + Malonyl-acyl-carrierprotein- + Dodecanoyl-ACP => CO2 + 3-oxotetradecanoyl-acp + ACP  (cytosol)
   Genes: scaffold00003_174142_172916
   KEGG R04726; MetaNetX MNXR109082

7. butyryl-[acyl-carrier protein]:malonyl-[acyl-carrier-protein] C-acyltransferase (decarboxylating) (rxn05346_c0), EC 2.3.1.179, 2.3.1.41
   H+ + Malonyl-acyl-carrierprotein- + Butyryl-ACP => CO2 + 3-Oxohexanoyl-[acp] + ACP  (cytosol)
   Genes: scaffold00003_174142_172916
   KEGG R04952; MetaNetX MNXR109245

8. Decanoyl-[acyl-carrier protein]:malonyl-[acyl-carrier-protein] C-acyltransferase (decarboxylating) (rxn05348_c0), EC 2.3.1.179, 2.3.1.41
   H+ + Malonyl-acyl-carrierprotein- + Decanoyl-ACP => CO2 + 3-oxododecanoyl-acp + ACP  (cytosol)
   Genes: scaffold00003_174142_172916
   KEGG R04963; MetaNetX MNXR109254

9. hexanoyl-[acyl-carrier protein]:malonyl-[acyl-carrier-protein] C-acyltransferase (decarboxylating) (rxn05350_c0), EC 2.3.1.179, 2.3.1.41
   H+ + Malonyl-acyl-carrierprotein- + Hexanoyl-ACP => CO2 + 3-oxooctanoyl-acp + ACP  (cytosol)
   Genes: scaffold00003_174142_172916
   KEGG R04957; MetaNetX MNXR109248

Genes: scaffold00001_97719_99059, scaffold00013_15593_14181, scaffold00013_19709_18375, scaffold00003_174142_172916